Molybdopterin biosynthesis in Streptomyces xinghaiensis

Class: Cofactor biosynthesis. Proteins placed by automatic annotation (unreviewed entries).

Member: molybdopterin molybdotransferase (EC 2.10.1.1). Genes: SFRA_013535 (A0A3M8EW06), SFRA_028030 (A0A3M8FAM7)
  adenylyl-molybdopterin + molybdate = Mo-molybdopterin + AMP + H(+) [RHEA:35047]
Member: GTP 3',8-cyclase (EC 4.1.99.22). Genes: moaA (SFRA_004130, A0A420VAJ8)
  GTP + AH2 + S-adenosyl-L-methionine = (8S)-3',8-cyclo-7,8-dihydroguanosine 5'-triphosphate + 5'-deoxyadenosine + L-methionine + A + H(+) [RHEA:49576]
Member: cyclic pyranopterin monophosphate synthase (EC 4.6.1.17). Genes: moaC (SFRA_013540, A0A3M8EWS3)
  (8S)-3',8-cyclo-7,8-dihydroguanosine 5'-triphosphate = cyclic pyranopterin phosphate + diphosphate [RHEA:49580]
Other members. Genes: SFRA_013545 (A0A3M8EVR2)
